Sulfur relay system - Dietzia kunjamensis
KEGG pathway dkn04122
Organism: Dietzia kunjamensis (Prokaryotes > Bacteria > Actinomycetota > Dietzia)
Projected from a reference pathway through KEGG orthologs, so not all of it need apply to this organism.
Class: Genetic Information Processing > Folding, sorting and degradation

[Interactions and regulation (reference wiring, genes placed by orthology)]
  NHB83_09105 [iscS] activates NHB83_03530 [TST] group (NHB83_03530 [TST], NHB83_11660 [TST], NHB83_14555 [TST], NHB83_17455 [TST]).
  NHB83_00885 [moaD] binds NHB83_04540 [moeZR].
  NHB83_00885 [moaD] activates NHB83_00825 [MOCS2B].
  NHB83_09105 [iscS] activates NHB83_04540 [moeZR].

[Genes]
  NHB83_09105: cysteine desulfurase [K04487; EC 2.8.1.7]
  NHB83_03530: sulfurtransferase [K01011; EC 2.8.1.1, 2.8.1.2]
  NHB83_11660: sulfurtransferase [K01011; EC 2.8.1.1, 2.8.1.2]
  NHB83_14555: sulfurtransferase [K01011; EC 2.8.1.1, 2.8.1.2]
  NHB83_17455: sulfurtransferase [K01011; EC 2.8.1.1, 2.8.1.2]
  mnmA (NHB83_09100): tRNA 2-thiouridine(34) synthase MnmA [K00566; EC 2.8.1.13]
  NHB83_00825: molybdenum cofactor biosynthesis protein MoaE [K03635; EC 2.8.1.12]
  moaA (NHB83_00880): GTP 3',8-cyclase MoaA [K03639; EC 4.1.99.22]
  NHB83_00885: MoaD/ThiS family protein [K03636]
  NHB83_04540: ThiF family adenylyltransferase [K21147; EC 2.7.7.80, 2.7.7.-, 2.8.1.11, 2.8.1.-]
  moaCB (NHB83_00830): bifunctional molybdenum cofactor biosynthesis protein MoaC/MoaB [K03637; EC 4.6.1.17]
  thiS (NHB83_14280): sulfur carrier protein ThiS [K03154]
  thiS (NHB83_18180): sulfur carrier protein ThiS [K03154]
